A KEGG organism pathway
Organism: Arachis ipaensis (Eukaryotes > Plants > Eudicots > Pea family)
Derived from the reference map by orthology, which does not show that the pathway is active here.

[Genes]
107629538: DEAD-box ATP-dependent RNA helicase 42 isoform X1 [K12811; EC 5.6.2.7]
107605348: DEAD-box ATP-dependent RNA helicase 56 isoform X1 [K12812; EC 5.6.2.7]
107618047: DEAD-box ATP-dependent RNA helicase 56 isoform X1 [K12812; EC 5.6.2.7]
107622500: pre-mRNA-splicing factor ATP-dependent RNA helicase DEAH1-like isoform X1 [K12813; EC 5.6.2.6]
107646216: pre-mRNA-splicing factor ATP-dependent RNA helicase DEAH7-like isoform X1 [K12815; EC 5.6.2.6]
107612824: pre-mRNA-splicing factor ATP-dependent RNA helicase DEAH7 [K12815; EC 5.6.2.6]
107618442: pre-mRNA-processing factor 17 [K12816]
107622586: pre-mRNA-splicing factor 18-like [K12817]
107645183: pre-mRNA-splicing factor 18 [K12817]
107622733: ATP-dependent RNA helicase DEAH12, chloroplastic [K12818; EC 5.6.2.6]
107617683: probable pre-mRNA-splicing factor ATP-dependent RNA helicase DEAH5 isoform X2 [K12818; EC 5.6.2.6]
107622661: pre-mRNA-splicing factor ATP-dependent RNA helicase DEAH10 isoform X1 [K12818; EC 5.6.2.6]
107632004: probable pre-mRNA-splicing factor ATP-dependent RNA helicase DEAH4 [K12818; EC 5.6.2.6]
107645298: probable pre-mRNA-splicing factor ATP-dependent RNA helicase DEAH5 [K12818; EC 5.6.2.6]
107641411: pre-mRNA-splicing factor SLU7 [K12819]
107618789: pre-mRNA-splicing factor SLU7-A isoform X1 [K12819]
107646663: pre-mRNA-splicing factor SLU7 [K12819]
107646056: probable pre-mRNA-splicing factor ATP-dependent RNA helicase DEAH2 isoform X1 [K12820; EC 5.6.2.6]
107608972: probable pre-mRNA-splicing factor ATP-dependent RNA helicase DEAH2 [K12820; EC 5.6.2.6]
107608686: small nuclear ribonucleoprotein-associated proteins B and B' [K11086]
107645162: small nuclear ribonucleoprotein Sm D1 [K11087]
107635630: small nuclear ribonucleoprotein Sm D1 [K11087]
107631791: small nuclear ribonucleoprotein Sm D2 isoform X2 [K11096]
107625644: small nuclear ribonucleoprotein SmD3b [K11088]
107625034: small nuclear ribonucleoprotein E [K11097]
107641952: small nuclear ribonucleoprotein E [K11097]
107631520: probable small nuclear ribonucleoprotein F [K11098]
RUXF (107642396): probable small nuclear ribonucleoprotein F isoform X1 [K11098]
107605455: probable small nuclear ribonucleoprotein G [K11099]
107622332: probable small nuclear ribonucleoprotein G [K11099]
107626594: U1 small nuclear ribonucleoprotein 70 kDa isoform X1 [K11093]
U1A (107645641): U1 small nuclear ribonucleoprotein A [K11091]
107617335: U1 small nuclear ribonucleoprotein C [K11095]
PRP40A (107605579): LOW QUALITY PROTEIN: pre-mRNA-processing protein 40A [K12821]
107617723: pre-mRNA-processing protein 40A [K12821]
107631466: RNA-binding protein 25 [K12822]
107644526: DEAD-box ATP-dependent RNA helicase 46 isoform X1 [K12823; EC 5.6.2.7]
RH20 (107613588): DEAD-box ATP-dependent RNA helicase 20 [K12823; EC 5.6.2.7]
107630390: LOW QUALITY PROTEIN: DEAD-box ATP-dependent RNA helicase 40-like [K12823; EC 5.6.2.7]
107632687: DEAD-box ATP-dependent RNA helicase 20 isoform X1 [K12823; EC 5.6.2.7]
107635283: DEAD-box ATP-dependent RNA helicase 20 isoform X1 [K12823; EC 5.6.2.7]
PRP40C (107625638): pre-mRNA-processing protein 40C [K12824]
107646645: transcription initiation factor TFIID subunit 15b isoform X1 [K13098]
107607023: transcription initiation factor TFIID subunit 15b [K13098]
U2A' (107639409): U2 small nuclear ribonucleoprotein A' [K11092]
107609435: U2 small nuclear ribonucleoprotein B'' 2 isoform X1 [K11094]
107617697: probable splicing factor 3A subunit 1 [K12825]
107623528: splicing factor 3A subunit 2 [K12826]
ATO (107605916): splicing factor SF3a60 homolog [K12827]
107621579: splicing factor 3B subunit 1 [K12828]
107622831: splicing factor 3B subunit 2 [K12829]
107605542: splicing factor 3B subunit 3 isoform X1 [K12830]
107617860: spliceosome-associated protein 130 A [K12830]
107617734: LOW QUALITY PROTEIN: splicing factor 3B subunit 4-like [K12831]
107643498: splicing factor 3B subunit 4 [K12831]
107619268: spliceosome-associated protein 49 isoform X3 [K12831]
107631438: uncharacterized protein At4g14342 isoform X1 [K12832]
107614255: uncharacterized protein At4g14342 [K12832]
110267445: uncharacterized protein At4g14342-like [K12832]
107629059: splicing factor 3B subunit 6-like protein [K12833]
107607545: PHD finger-like domain-containing protein 5B [K12834]
107638552: PHD finger-like domain-containing protein 5B [K12834]
107646067: DEAD-box ATP-dependent RNA helicase 24 [K12835; EC 5.6.2.7]
107648809: splicing factor U2af small subunit B [K12836]
107629300: splicing factor U2af small subunit B [K12836]
107622402: splicing factor U2af small subunit B [K12836]
107623141: splicing factor U2af large subunit B isoform X1 [K12837]
107625297: splicing factor U2af large subunit B [K12837]
107645075: splicing factor U2af large subunit B isoform X1 [K12837]
107635848: survival of motor neuron-related-splicing factor 30 isoform X1 [K12839]
DRT111 (107639146): DNA-damage-repair/toleration protein DRT111, chloroplastic [K12840]
107625161: protein RRC1 [K12842]
LSM2 (107645359): sm-like protein LSM2 isoform X3 [K12621]
107644933: sm-like protein LSM3A [K12622]
EMB1644 (107626137): sm-like protein LSM4 [K12623]
107631561: sm-like protein LSM5 [K12624]
107609795: sm-like protein LSM6A [K12625]
107634545: sm-like protein LSM36B [K12625]
LSM8 (107624198): sm-like protein LSM8 isoform X1 [K12627]
107618018: protein RDM16 isoform X1 [K12843]
LIS (107645519): U4/U6 small nuclear ribonucleoprotein PRP4-like protein [K12662]
107613480: peptidyl-prolyl cis-trans isomerase CYP22 isoform X1 [K09567; EC 5.2.1.8]
107613334: U4/U6 small nuclear ribonucleoprotein Prp31 homolog isoform X1 [K12844]
107604866: U4/U6 small nuclear ribonucleoprotein Prp31 homolog [K12844]
107620074: LOW QUALITY PROTEIN: NHP2-like protein 1 [K12845]
107642456: U4/U6.U5 small nuclear ribonucleoprotein 27 kDa protein [K12846]
107605451: U4/U6.U5 tri-snRNP-associated protein 2 isoform X1 [K12847]
DOT2 (107638241): SART-1 family protein DOT2 isoform X2 [K11984]
107639548: zinc finger matrin-type protein 2 [K12848]
107618486: pre-mRNA-splicing factor 38 isoform X2 [K12849]
ATSRL1 (107608943): pre-mRNA splicing factor SR-like 1 [K12850]
107640763: 110 kDa U5 small nuclear ribonucleoprotein component CLO [K12852]
107626212: DExH-box ATP-dependent RNA helicase DExH12 [K12854; EC 5.6.2.6]
107645445: DExH-box ATP-dependent RNA helicase DExH12-like [K12854; EC 5.6.2.6]
EMB2770 (107631332): protein STABILIZED1 [K12855]
SUS2 (107617101): pre-mRNA-processing-splicing factor 8A [K12856]
107604804: U5 small nuclear ribonucleoprotein 40 kDa protein [K12857]
107637019: DEAD-box ATP-dependent RNA helicase 21 [K12858; EC 5.6.2.7]
107639752: thioredoxin-like protein YLS8 isoform X1 [K12859]
107629610: thioredoxin-like protein YLS8 isoform X1 [K12859]
107619296: thioredoxin-like protein YLS8 [K12859]
107625321: pre-mRNA-processing factor 19 [K10599; EC 2.3.2.27]
107626518: cell division cycle 5-like protein isoform X1 [K12860]
107625479: cell division cycle 5-like protein isoform X1 [K12860]
107631762: pre-mRNA-splicing factor SPF27 homolog isoform X1 [K12861]
107643399: pre-mRNA-splicing factor SPF27 homolog [K12861]
PRL1 (107639044): protein pleiotropic regulatory locus 1 [K12862]
EMB2769 (107629904): protein CWC15 homolog [K12863]
107631401: beta-catenin-like protein 1 isoform X1 [K12864]
107638502: stromal 70 kDa heat shock-related protein, chloroplastic [K03283]
107614624: heat shock 70 kDa protein 5-like [K03283]
107610505: heat shock cognate 70 kDa protein-like [K03283]
107629112: heat shock cognate 70 kDa protein 2 [K03283]
107641377: heat shock 70 kDa protein [K03283]
110262481: heat shock 70 kDa protein 18-like [K03283]
110262419: heat shock cognate 70 kDa protein-like [K03283]
107637452: heat shock cognate 70 kDa protein [K03283]
107622488: heat shock 70 kDa protein [K03283]
107620744: heat shock cognate 70 kDa protein-like [K03283]
107614717: heat shock cognate 70 kDa protein-like [K03283]
107614718: heat shock cognate 70 kDa protein-like [K03283]
107614721: heat shock cognate 70 kDa protein-like [K03283]
107635654: heat shock 70 kDa protein 18 isoform X1 [K03283]
110262339: probable mediator of RNA polymerase II transcription subunit 37c [K03283]
107635656: heat shock cognate 70 kDa protein 2 [K03283]
107635666: probable mediator of RNA polymerase II transcription subunit 37c [K03283]
107635667: probable mediator of RNA polymerase II transcription subunit 37c [K03283]
107618252: heat shock 70 kDa protein [K03283]
107635797: stromal 70 kDa heat shock-related protein, chloroplastic-like [K03283]
107648185: probable mediator of RNA polymerase II transcription subunit 37c [K03283]
107637461: heat shock cognate 70 kDa protein-like isoform X1 [K03283]
HSP70B (107617644): heat shock 70 kDa protein 5 [K03283]
107637459: heat shock cognate 70 kDa protein-like [K03283]
107635668: probable mediator of RNA polymerase II transcription subunit 37c [K03283]
107625428: uncharacterized protein LOC107625428 isoform X1 [K12865]
107609027: SNW/SKI-interacting protein [K06063]
107644419: SNW/SKI-interacting protein isoform X2 [K06063]
107617329: pre-mRNA-splicing factor SYF1 [K12867]
107618702: pre-mRNA-splicing factor syf2 [K12868]
107608976: crooked neck-like protein 1 [K12869]
107626040: LOW QUALITY PROTEIN: crooked neck-like protein 1 [K12869]
107626074: LOW QUALITY PROTEIN: crooked neck-like protein 1 [K12869]
107624147: pre-mRNA-splicing factor ISY1 homolog [K12870]
107604653: peptidyl-prolyl cis-trans isomerase CYP18-2 [K12733; EC 5.2.1.8]
107619227: coiled-coil domain-containing protein 12 isoform X2 [K12871]
107625225: zinc finger CCCH domain-containing protein 4 [K12872]
107629425: protein BUD31 homolog 2 isoform X1 [K12873]
107638272: protein BUD31 homolog 2 isoform X1 [K12873]
EMB2765 (107625273): intron-binding protein aquarius [K12874]
107631117: apoptotic chromatin condensation inducer in the nucleus [K12875]
107622560: formin-like protein 5 [K12875]
107639120: eukaryotic initiation factor 4A-3 isoform X1 [K13025; EC 5.6.2.7]
107631497: eukaryotic initiation factor 4A-3 [K13025; EC 5.6.2.7]
Y14 (107643141): RNA-binding protein 8A-B [K12876]
MAGO (107618444): protein mago nashi homolog isoform X1 [K12877]
110262417: protein mago nashi homolog [K12877]
THO1 (107630030): THO complex subunit 1 isoform X1 [K12878]
THO2 (107631787): LOW QUALITY PROTEIN: THO complex subunit 2 [K12879]
TEX1 (107612294): THO complex subunit 3 [K12880]
107631256: THO complex subunit 4D [K12881]
107612924: THO complex subunit 4A [K12881]
107635660: THO complex subunit 4A [K12881]
107608739: THO complex subunit 4D isoform X1 [K12881]
ABH1 (107604853): nuclear cap-binding protein subunit 1 [K12882]
CBP20 (107612793): nuclear cap-binding protein subunit 2 [K12883]
107631169: UBP1-associated protein 2C [K12741]
107630072: UBP1-associated protein 2C [K12741]
107635407: glycine-rich RNA-binding protein blt801 [K12741]
107610285: glycine-rich RNA-binding protein [K12741]
107612744: heterogeneous nuclear ribonucleoprotein A3 homolog 2 isoform X1 [K12741]
107634551: glycine-rich RNA-binding protein 3, mitochondrial [K12741]
107644542: heterogeneous nuclear ribonucleoprotein 1 isoform X1 [K12741]
107622859: glycine-rich RNA-binding protein 3, mitochondrial isoform X1 [K12741]
107604734: UBP1-associated protein 2A [K12741]
107608862: UBP1-associated protein 2B [K12741]
107645424: UBP1-associated protein 2A [K12741]
SR34A (107623119): serine/arginine-rich splicing factor SR34A isoform X1 [K12890]
107645637: serine/arginine-rich-splicing factor SR34 isoform X1 [K12890]
107617652: serine/arginine-rich splicing factor SR30 isoform X1 [K12890]
107607049: uncharacterized protein LOC107607049 [K12891]
107631634: serine/arginine-rich splicing factor SC35 [K12891]
107623217: serine/arginine-rich splicing factor SC35 [K12891]
107606991: polyadenylate-binding protein, cytoplasmic and nuclear-like [K12891]
107647577: polyadenylate-binding protein, cytoplasmic and nuclear-like [K12891]
107646597: sex-lethal homolog [K12891]
107623874: serine/arginine-rich splicing factor RS31 [K12893]
107623887: serine/arginine-rich splicing factor RS31 [K12893]
107646100: serine/arginine-rich splicing factor RS31 isoform X1 [K12893]
107626070: LOW QUALITY PROTEIN: serine/arginine-rich splicing factor RS41-like [K12893]
RS41 (107618150): serine/arginine-rich splicing factor RS40 isoform X1 [K12893]
RS2Z33 (107648698): serine/arginine-rich splicing factor RS2Z32 isoform X1 [K12896]
107605167: serine/arginine-rich splicing factor RSZ22 [K12896]
107631461: serine/arginine-rich splicing factor RSZ21 isoform X1 [K12896]
107642537: serine/arginine-rich splicing factor SR45a [K12897]
107638450: serine/arginine-rich SC35-like splicing factor SCL33 isoform X2 [K12900]
SCL28 (107638182): serine/arginine-rich SC35-like splicing factor SCL28 [K12900]
SCL30 (107609314): serine/arginine-rich SC35-like splicing factor SCL30 [K12900]
107626196: serine/arginine-rich SC35-like splicing factor SCL33 isoform X1 [K12900]

The pathway described above: Spliceosome - Arachis ipaensis
KEGG pathway aip03040
Class: Genetic Information Processing > Transcription
